Organism: Brassica rapa ssp. Pekinensis
Source: ChinesecabbageCyc enzyme list, placed on PMN pathways by enzyme name (computationally predicted pathway/genome database)

Steps:
1. β-D-fructofuranose 6-phosphate <=> α-D-glucose 6-phosphate (EC 5.3.1.9)
   enzyme: glucose-6-phosphate isomerase, encoded by BRAA09G020290.3.5C, BRAA03G052860.3.5C, BRAA01G015430.3.5C, BRAA07G010240.3.5C
2. D-glucopyranose 6-phosphate <=> α-D-glucopyranose 1-phosphate (EC 5.4.2.2)
   enzyme: phosphoglucomutase, encoded by BRAA09G041680.3.5C, BRAA10G010630.3.5C, BRAA07G036670.3.5C, BRAA02G007230.3.5C, BRAA08G027150.3.5C
3. H+ + α-D-glucopyranose 1-phosphate + ATP => ADP-α-D-glucose + diphosphate (EC 2.7.7.27)
   enzyme: glucose-1-phosphate adenylyltransferase, encoded by BRAA09G006740.3.5C, BRAA09G038550.3.5C, BRAA09G038560.3.5C, BRAA04G016750.3.5C, BRAA10G004360.3.5C, BRAA10G021110.3.5C, BRAA06G037010.3.5C, BRAA06G045860.3.5C, BRAA07G007740.3.5C, BRAA02G008150.3.5C, BRAA02G038890.3.5C
4. ADP-α-D-glucose + a (1→4)-α-D-glucan => ADP + a (1→4)-α-D-glucan (EC 2.4.1.21)
   enzyme: glycogen synthase, encoded by BRAA05G041960.3.5C, BRAA06G008390.3.5C, BRAA06G030360.3.5C, BRAA06G032920.3.5C, BRAA01G033400.3.5C, BRAA01G045890.3.5C, BRAA08G013390.3.5C, BRAA08G032010.3.5C
5. a (1→4)-α-D-glucan => a (1,6)-α-D-glucosyl-(1,4)-α-glucan (EC 2.4.1.18)
   enzyme: 1,4-alpha-glucan branching enzyme, encoded by BRAA04G011640.3.5C, BRAA04G027140.3.5C, BRAA10G032530.3.5C, BRAA05G008760.3.5C, BRAA05G027740.3.5C, BRAA01G019130.3.5C, BRAA02G017130.3.5C, BRAA02G038780.3.5C
6. n (1,6)-α-D-glucosyl-(1,4)-α-glucan + n H2O => n maltooligosaccharide + n (1,6)-α-D-glucosyl-(1,4)-α-glucan (EC 3.2.1.68)
   enzyme: Isoamylase, encoded by BRAA03G027050.3.5C, BRAA05G006070.3.5C, BRAA10G001830.3.5C, BRAA08G004700.3.5C, BRAA08G004750.3.5C, BRAA08G035890.3.5C
7. n (1,6)-α-D-glucosyl-(1,4)-α-glucan => n amylopectin (location: chloroplast stroma)
   no enzyme is linked to this step in the database
8. ADP-α-D-glucose + n (1→4)-α-D-glucan => ADP + n α-amylose (EC 2.4.1.242)
   no enzyme is linked to this step in the database
   follows step 4
9. n α-amylose => n amylopectin (EC 2.4.1.18)
   no enzyme is linked to this step in the database
10. n amylopectin + α-amylose => n starch
   no enzyme is linked to this step in the database
   follows step 8, 7

Genes (42): BRAA09G020290.3.5C, BRAA03G052860.3.5C, BRAA01G015430.3.5C, BRAA07G010240.3.5C, BRAA09G041680.3.5C, BRAA10G010630.3.5C, BRAA07G036670.3.5C, BRAA02G007230.3.5C, BRAA08G027150.3.5C, BRAA09G006740.3.5C, BRAA09G038550.3.5C, BRAA09G038560.3.5C, BRAA04G016750.3.5C, BRAA10G004360.3.5C, BRAA10G021110.3.5C, BRAA06G037010.3.5C, BRAA06G045860.3.5C, BRAA07G007740.3.5C, BRAA02G008150.3.5C, BRAA02G038890.3.5C, BRAA05G041960.3.5C, BRAA06G008390.3.5C, BRAA06G030360.3.5C, BRAA06G032920.3.5C, BRAA01G033400.3.5C, BRAA01G045890.3.5C, BRAA08G013390.3.5C, BRAA08G032010.3.5C, BRAA04G011640.3.5C, BRAA04G027140.3.5C, BRAA10G032530.3.5C, BRAA05G008760.3.5C, BRAA05G027740.3.5C, BRAA01G019130.3.5C, BRAA02G017130.3.5C, BRAA02G038780.3.5C, BRAA03G027050.3.5C, BRAA05G006070.3.5C, BRAA10G001830.3.5C, BRAA08G004700.3.5C, BRAA08G004750.3.5C, BRAA08G035890.3.5C

This is the pathway starch biosynthesis

Identifier: PWY-622
Pathway class: Glycogen and Starch Biosynthesis
Part of: superpathway of sucrose and starch metabolism I (non-photosynthetic tissue)
Linked pathways: 3-phospho-D-glycerate -> Calvin-Benson-Bassham cycle; β-D-fructofuranose 6-phosphate -> Calvin-Benson-Bassham cycle; starch -> starch degradation II
Expected taxonomic range: Rhodophyta; Cyanobacteriota; Viridiplantae
Evidence in the reference record: experimental
References: PMID 10929100, 18400487, 23393426, 18815382, 11208806, 21185717, 12239416

Summary (from the reference record of this pathway):
General Background Glycogen and starch, megadalton-sized glucose polymers, are the major reservoir of readily available energy and carbon compounds in most living organisms, ranging from archaea, eubacteria and yeasts, up to higher eukaryotes including plants and animals. Only parasites seem to lack enzymes for the metabolism of these compounds [PMID 12175798]. The linkages between the glucose units in glycogen are comprised of approximately 90% α-1,4 linkages, with the remainder being α-1,6 branch glucosyl linkages. The average chain length is about 12 to 14 glucose units. T he structure of starch in higher plants differs from that of glycogen in animals and bacteria in that amylopectin, a major component of starch, has a highly organized structure designated as tandem-cluster structure, in which the structural unit clusters are tandem-linked to form amylopectin molecules. The tandem-cluster structure of amylopectin is considered to be synthesized by concerted reactions catalyzed by three classes of enzymes, i.e. starch synthase, starch branching enzyme and starch debranching enzyme, each of which is composed of multiple isozymes having different contribution to the cluster structure. In contrast, it is generally accepted that glycogen can be synthesized by a single form of glycogen synthase and glycogen branching enzyme in animals and bacteria. Glycogen and starch synthases are classified in two large and distinct famillies: the mammalian and yeast enzymes utilize UDP-α-D-glucose as the glucosyl group donor (see glycogen biosynthesis), while bacterial and plant enzymes prefer ADP-α-D-glucose (see glycogen biosynthesis I (from ADP-D-Glucose) and starch biosynthesis). It has been reported that cyanobacteria synthesize glycogen while red algae produce floridean-starch with structure that is intermediate between starch and glycogen, and that green algae accumulate amylopectin-like polysaccharides. However, some cyanobacteria have distinct α-polyglucans (which were designated as semi-amylopectin), making them a transition point between glycogen and starch biosynthesis [PMID 15695453]. About This Pathway Starch is an α-glucan. Its counter part in animals is glycogen. There are two types of starch: amylose and amylopectin. Amylose contains up to several thousand α-glucosyl units linked almost exclusively in α(1->4) linkage with very few branches of α(1->6) linkage. Amylose accounts for 30% of starch. Amylopectin, on the other hand is a much more branched molecule and contains up to several million glucosyl residues. Amylopectin accounts for 70% of starch. Starch is synthesized in plastids, including chloroplasts in photosynthetic tissues and amyloplasts in non-photosynthetic tissues such as seeds, roots, and tubers. Starch synthesized in chloroplasts of photosynthetic tissues is degraded to hexoses during the dark period. The derived hexoses are exported to the cytosol and used in sucrose synthesis. But the majority of hexoses derived from starch degradation are converted to triose phosphate which is then transported to the cytosol for sucrose synthesis. Sucrose can be readily transported to non-photosynthetic tissues to support plant growth or for starch synthesis in amyloplasts. The starch biosynthesis pathway depicted here includes both chloroplast and amyloplast pathways. The starting point for chloroplast pathway is fructose-6-phosphate, a product of photosynthetic carbon fixation. The starting point for amyloplast pathway is glucose-1-phosphate, a product of sucrose degradation. Studies from potato, pea, and maize indicate that glucose-6-phosphate, in addition to glucose-1-phosphate, can be imported into the amyloplast and can serve as the starting point for starch biosynthesis [PMID 10929100].
